Vitamins and Cofactor Biosynthesis in Thermovenabulum gondwanense R270
Subsystem of EMBL GEMs Thermovenabulum gondwanense R270, a genome-scale metabolic model of Thermovenabulum gondwanense R270. It holds 3 reactions and 3 genes.
The model file names no subsystems; reactions are grouped by the subsystem or pathway that their identifiers have in BiGG, VMH, KEGG or MetaCyc, so a group may be only a fragment of its pathway.

reaction | equation | compartment | EC | gene rule | PMID
2C-methyl-D-erythritol 2,4 cyclodiphosphate dehydratase | 2-C-methyl-D-erythritol 2,4-cyclodiphosphate + H+ + Ferredoxin (reduced form 4:2) -> 1-hydroxy-2-methyl-2-(E)-butenyl 4-diphosphate + H2O + Ferredoxin (oxidized form 4:2) | cytosol | - | WP_068748534.1 | -
5,10-methylenetetrahydrofolate reductase (FADH2) | FADH2 + H+ + 5,10-Methylenetetrahydrofolate -> 5-Methyltetrahydrofolate + FAD | cytosol | 1.7.99.5 | WP_068747451.1 | -
Phosphopantothenate-cysteine ligase | D-4'-Phosphopantothenate + CTP + L-Cysteine -> N-((R)-4-Phosphopantothenoyl)-L-cysteine + CDP + H+ + Phosphate | cytosol | 6.3.2.5 | WP_068748129.1 | -

Genes: WP_068748534.1, WP_068747451.1, WP_068748129.1